Carbon fixation in photosynthetic organisms in Pantoea vagans (strain C9-1)
Subsystem of Path2Models BMID000000141043, a genome-scale metabolic model of Pantoea vagans (strain C9-1). It holds 19 reactions and 25 genes.
The model assigns no subsystems; reactions are grouped by the KEGG pathway of their KEGG reaction, so a group may be only a fragment of its pathway. Arrows are two-way because the pipeline did not curate directions.

reaction | equation | compartment | EC | gene rule | PMID
MNXR2184_i: D-fructose-1,6-bisphosphate D-glyceraldehyde-3-phosphate-lyase (glycerone-phosphate-forming) | D-fructofuranose 1,6-bisphosphate(4-) ⇌ D-glyceraldehyde 3-phosphate + glycerone phosphate | intracellular | 4.1.2.13 | Pvag_1293 or Pvag_2544 or Pvag_3765 | -
MNXR2549_i: D-glyceraldehyde-3-phosphate:NAD+ oxidoreductase (phosphorylating) | H(+) + NADH(2-) + 3-phosphonato-D-glyceroyl phosphate(4-) ⇌ D-glyceraldehyde 3-phosphate + NAD(+) + phosphate | intracellular | 1.2.1.12, 1.2.1.13, 1.2.1.59 | Pvag_1552 | -
MNXR5115_i: D-glyceraldehyde-3-phosphate aldose-ketose-isomerase | glycerone phosphate ⇌ D-glyceraldehyde 3-phosphate | intracellular | 5.3.1.1 | Pvag_3159 | -
MNXR56324_i: Sedoheptulose-7-phosphate:D-glyceraldehyde-3-phosphate glycolaldehyde transferase | sedoheptulose 7-phosphate(2-) + D-glyceraldehyde 3-phosphate ⇌ D-xylulose 5-phosphate(2-) + D-ribose 5-phosphate | intracellular | 2.2.1.1 | Pvag_1004 or Pvag_1005 or Pvag_2219 or Pvag_2548 or Pvag_pPag30527 or Pvag_pPag30528 | -
MNXR55894_i: D-ribose-5-phosphate aldose-ketose-isomerase | D-ribulose 5-phosphate(2-) ⇌ D-ribose 5-phosphate | intracellular | 5.3.1.20, 5.3.1.6 | Pvag_2539 | -
MNXR4653_i: D-Ribulose-5-phosphate 3-epimerase | D-xylulose 5-phosphate(2-) ⇌ D-ribulose 5-phosphate(2-) | intracellular | 5.1.3.1 | Pvag_2934 | -
MNXR8268_i: ATP:D-ribulose-5-phosphate 1-phosphotransferase | H(+) + D-ribulose 1,5-bisphosphate(4-) + ADP ⇌ D-ribulose 5-phosphate(2-) + ATP | intracellular | 2.7.1.19 | Pvag_2918 | -
MNXR35646_i: D-Fructose 6-phosphate:D-glyceraldehyde-3-phosphate glycolaldehyde transferase | D-xylulose 5-phosphate(2-) + D-erythrose 4-phosphate(2-) ⇌ D-glyceraldehyde 3-phosphate + beta-D-fructofuranose 6-phosphate(2-) | intracellular | 2.2.1.1 | Pvag_1004 or Pvag_1005 or Pvag_2219 or Pvag_2548 or Pvag_pPag30527 or Pvag_pPag30528 | -
MNXR2550_i: D-glyceraldehyde-3-phosphate:NADP+ oxidoreductase (phosphorylating) | H(+) + 3-phosphonato-D-glyceroyl phosphate(4-) + NADPH ⇌ NADP(+) + D-glyceraldehyde 3-phosphate + phosphate | intracellular | 1.2.1.13, 1.2.1.59 | Pvag_1552 | -
MNXR3468_i: (S)-malate:NADP+ oxidoreductase | H(+) + oxaloacetate + NADPH ⇌ NADP(+) + (S)-malate | intracellular | 1.1.1.299, 1.1.1.82 | Pvag_2806 | -
MNXR3464_i: (S)-malate:NAD+ oxidoreductase | H(+) + NADH(2-) + oxaloacetate ⇌ NAD(+) + (S)-malate | intracellular | 1.1.1.299, 1.1.1.37, 1.1.1.38 | Pvag_2806 | -
MNXR3470_i: (S)-malate:NAD+ oxidoreductase (decarboxylating) | NAD(+) + (S)-malate ⇌ NADH(2-) + CO(2) + pyruvate | intracellular | 1.1.1.38, 1.1.1.39, 1.1.1.40, 4.1.1.3 | Pvag_2021 | -
MNXR4383_i: ATP:oxaloacetate carboxy-lyase (transphosphorylating;phosphoenolpyruvate-forming) | CO(2) + ADP + phosphoenolpyruvate ⇌ ATP + oxaloacetate | intracellular | 4.1.1.49 | Pvag_2949 or Pvag_3136 | -
MNXR32641_i: L-Aspartate:2-oxoglutarate aminotransferase | oxaloacetate + L-glutamate ⇌ 2-oxoglutarate + L-aspartate(1-) | intracellular | 2.6.1.1 | Pvag_0754 or Pvag_2108 | -
MNXR32635_i: L-Alanine:2-oxoglutarate aminotransferase | pyruvate + L-glutamate ⇌ 2-oxoglutarate + L-alanine zwitterion | intracellular | 2.6.1.2 | Pvag_2108 or Pvag_0754 | -
MNXR4381_i: phosphate:oxaloacetate carboxy-lyase (adding phosphate;phosphoenolpyruvate-forming) | H(+) + oxaloacetate + phosphate ⇌ CO(2) + H2O + phosphoenolpyruvate | intracellular | 4.1.1.31 | Pvag_3136 or Pvag_2949 | -
MNXR39683_i: D-Fructose-1,6-bisphosphate 1-phosphohydrolase | H2O + D-fructofuranose 1,6-bisphosphate(4-) ⇌ beta-D-fructofuranose 6-phosphate(2-) + phosphate | intracellular | 3.1.3.11 | Pvag_2760 or Pvag_3153 or Pvag_1290 or Pvag_3162 | -
MNXR2186_i: Sedoheptulose 1,7-bisphosphate D-glyceraldehyde-3-phosphate-lyase | D-erythrose 4-phosphate(2-) + glycerone phosphate ⇌ sedoheptulose 1,7-bisphosphate(4-) | intracellular | 4.1.2.-, 4.1.2.13 | Pvag_1293 or Pvag_2544 or Pvag_3765 | -
MNXR4189_i: ATP:3-phospho-D-glycerate 1-phosphotransferase | 3-phosphonato-D-glyceroyl phosphate(4-) + ADP ⇌ 3-phospho-D-glycerate + ATP | intracellular | 2.7.2.3 | Pvag_2545 | -